Mismatch repair - Mucinivorans hirudinis
KEGG pathway rbc03430
Organism: Mucinivorans hirudinis (Prokaryotes > Bacteria > Bacteroidota > Mucinivorans)
Derived from the reference map by orthology, which does not show that the pathway is active here.
Class: Genetic Information Processing > Replication and repair

Genes
  BN938_0165: DNA mismatch repair protein MutS [K03555]
  BN938_2354: Recombination inhibitory protein MutS2 [K07456]
  BN938_2826: DNA mismatch repair protein MutL [K03572]
  BN938_0354: ATP-dependent DNA helicase UvrD/PcrA/Rep [K03657; EC 5.6.2.4]
  BN938_3031: ATP-dependent DNA helicase UvrD/PcrA [K03657; EC 5.6.2.4]
  BN938_1316: Exodeoxyribonuclease VII large subunit [K03601; EC 3.1.11.6]
  BN938_1317: hypothetical protein [K03602; EC 3.1.11.6]
  BN938_2388: Single-stranded-DNA-specific exonuclease RecJ [K07462; EC 3.1.-.-]
  BN938_1548: Single-stranded DNA-binding protein [K03111]
  BN938_2142: DNA polymerase III alpha subunit [K02337; EC 2.7.7.7]
  BN938_1743: DNA polymerase III alpha subunit [K02337; EC 2.7.7.7]
  BN938_1745: DNA polymerase III alpha subunit [K02337; EC 2.7.7.7]
  BN938_2839: DNA polymerase III beta subunit [K02338; EC 2.7.7.7]
  BN938_1571: DNA polymerase III subunits gamma and tau [K02343; EC 2.7.7.7]
  BN938_2762: DNA polymerase III delta subunit [K02340; EC 2.7.7.7]
  BN938_1644: DNA polymerase III delta prime subunit [K02341; EC 2.7.7.7]
  BN938_0938: DNA Pol III Epsilon Chain [K02342; EC 2.7.7.7]
  BN938_1534: DNA polymerase III epsilon subunit [K02342; EC 2.7.7.7]
  BN938_2975: DNA ligase [K01972; EC 6.5.1.2]
  BN938_0136: phage assoficated DNA adenine methyltransferase [K06223; EC 2.1.1.72]
  BN938_2380: Methyl-directed repair DNA adenine methylase [K06223; EC 2.1.1.72]
